Organism: Thiorhodococcus mannitoliphagus. Proteins placed by automatic annotation (unreviewed entries).

Sub-pathway: 2-hydroxy-3-oxobutyl phosphate from D-ribulose 5-phosphate
Step 1 of 1: 3,4-dihydroxy-2-butanone-4-phosphate synthase (EC 4.1.99.12). Genes: ribB (G3480_22765, A0A6P1E689)
  D-ribulose 5-phosphate = (2S)-2-hydroxy-3-oxobutyl phosphate + formate + H(+) [RHEA:18457]

Sub-pathway: 5-amino-6-(D-ribitylamino)uracil from GTP
Step 2 of 4: diaminohydroxyphosphoribosylaminopyrimidine deaminase (EC 3.5.4.26); 5-amino-6-(5-phosphoribosylamino)uracil reductase (EC 1.1.1.193). Genes: ribD (G3480_22755, A0A6P1E1H7)
  2,5-diamino-6-hydroxy-4-(5-phosphoribosylamino)-pyrimidine + H2O + H(+) = 5-amino-6-(5-phospho-D-ribosylamino)uracil + NH4(+) [RHEA:21868]
  5-amino-6-(5-phospho-D-ribitylamino)uracil + NADP(+) = 5-amino-6-(5-phospho-D-ribosylamino)uracil + NADPH + H(+) [RHEA:17845]

Sub-pathway: riboflavin from 2-hydroxy-3-oxobutyl phosphate and 5-amino-6-(D-ribitylamino)uracil
Step 1 of 2: 6,7-dimethyl-8-ribityllumazine synthase (EC 2.5.1.78). Genes: ribE (G3480_22770, A0A6P1E1Z1)
  (2S)-2-hydroxy-3-oxobutyl phosphate + 5-amino-6-(D-ribitylamino)uracil = 6,7-dimethyl-8-(1-D-ribityl)lumazine + phosphate + 2 H2O + H(+) [RHEA:26152]

Pathway: riboflavin biosynthesis (cofactor biosynthesis) in Thiorhodococcus mannitoliphagus.
